Organism: Lonicera japonica
Source: MapMan bin assignment (PLAZA 5.0)

Type-I-residues E3 ligase (1):
Lj3C967G6

Type-II-residues E3 ligase (1):
Lj2C1132T2

MapMan bin: Protein homeostasis > ubiquitin-proteasome system > N-degron pathways > Arg/N-degron pathway > Arg/N-recognin activities
Identifier: 19.2.1.2.2
Parent bin: Protein homeostasis > ubiquitin-proteasome system > N-degron pathways > Arg/N-degron pathway
Child terms with annotated genes: Protein homeostasis > ubiquitin-proteasome system > N-degron pathways > Arg/N-degron pathway > Arg/N-recognin activities > type-I-residues E3 ubiquitin ligase (PRT6) (1); Protein homeostasis > ubiquitin-proteasome system > N-degron pathways > Arg/N-degron pathway > Arg/N-recognin activities > type-II-residues E3 ubiquitin ligase (PRT1) (1)
